Organism: Hordeum vulgare
Source: MapMan bin assignment (PLAZA 5.0)

Genes assigned to this bin (1):
- Horvu_MOREX_3H01G388800

MapMan bin: RNA biosynthesis > organelle machinery > RNA polymerase activities > plastid-encoded RNA polymerase (PEP) complex > regulatory co-factor components > component TAC16
Identifier: 15.6.1.2.3.6
Parent bin: RNA biosynthesis > organelle machinery > RNA polymerase activities > plastid-encoded RNA polymerase (PEP) complex > regulatory co-factor components
